28200.t000003 targets
Ricinus communis, PlantRegMap

Method: promoter scan with the factor's binding motif, no further support

Genes with the motif in their promoter (191):
27446.t000017, 27504.t000038, 27553.t000017, 27810.t000025, 27810.t000034, 27810.t000036, 27918.t000001, 28151.t000001, 28161.t000014, 28207.t000002, 28211.t000004, 28333.t000028, 28470.t000016, 28657.t000015, 28748.t000004, 28872.t000012, 29154.t000003, 29158.t000008, 29176.t000004, 29333.t000056, 29337.t000011, 29405.t000008, 29568.t000017, 29577.t000012, 29583.t000002,
29584.t000006, 29586.t000035, 29588.t000001, 29588.t000011, 29588.t000012, 29594.t000003, 29596.t000018, 29609.t000009, 29628.t000020, 29629.t000064, 29630.t000007, 29631.t000017, 29631.t000042, 29631.t000059, 29633.t000052, 29643.t000004, 29651.t000010, 29661.t000042, 29669.t000029, 29682.t000018, 29690.t000018, 29692.t000030, 29703.t000024, 29709.t000023, 29724.t000044,
29726.t000026, 29727.t000009, 29734.t000006, 29736.t000105, 29738.t000011, 29739.t000066, 29745.t000020, 29751.t000067, 29751.t000099, 29772.t000010, 29776.t000012, 29780.t000024, 29786.t000001, 29794.t000157, 29801.t000051, 29801.t000129, 29801.t000180, 29808.t000003, 29813.t000019, 29813.t000045, 29813.t000069, 29822.t000161, 29827.t000051, 29827.t000103, 29827.t000125,
29827.t000140, 29836.t000013, 29838.t000014, 29840.t000009, 29841.t000009, 29842.t000019, 29842.t000090, 29842.t000096, 29842.t000102, 29844.t000195, 29844.t000206, 29844.t000208, 29848.t000156, 29848.t000253, 29851.t000141, 29854.t000047, 29878.t000008, 29878.t000014, 29883.t000004, 29888.t000015, 29889.t000049, 29904.t000027, 29904.t000125, 29908.t000051, 29908.t000095,
29908.t000142, 29908.t000200, 29910.t000039, 29912.t000031, 29912.t000177, 29912.t000184, 29923.t000047, 29927.t000010, 29929.t000005, 29929.t000250, 29940.t000003, 29948.t000026, 29955.t000015, 29957.t000001, 29983.t000034, 29983.t000166, 29990.t000004, 29990.t000020, 29992.t000021, 30025.t000031, 30026.t000005, 30026.t000063, 30054.t000044, 30055.t000034, 30056.t000001,
30059.t000016, 30066.t000043, 30068.t000087, 30072.t000024, 30073.t000037, 30074.t000015, 30075.t000007, 30076.t000165, 30076.t000220, 30078.t000101, 30079.t000001, 30086.t000006, 30101.t000001, 30111.t000039, 30114.t000001, 30115.t000056, 30128.t000042, 30128.t000082, 30128.t000303, 30128.t000358, 30128.t000433, 30131.t000120, 30131.t000139, 30131.t000167, 30131.t000216,
30131.t000300, 30131.t000301, 30131.t000399, 30138.t000028, 30138.t000034, 30138.t000204, 30146.t000078, 30146.t000107, 30147.t000275, 30147.t000599, 30148.t000052, 30167.t000011, 30169.t000010, 30169.t000035, 30169.t000286, 30169.t000340, 30174.t000237, 30174.t000280, 30174.t000321, 30174.t000459, 30174.t000469, 30174.t000554, 30180.t000025, 30190.t000228, 30190.t000389,
30190.t000412, 30190.t000514, 30199.t000016, 30201.t000002, 30221.t000032, 30226.t000016, 31795.t000002, 32755.t000001, 33704.t000001, 42076.t000002, 45483.t000001, 47019.t000002, 51353.t000001, 54885.t000002, 57991.t000001, 58827.t000001
